# Protein biosynthesis > ribosome biogenesis > large ribosomal subunit (LSU) > LSU proteome > component RPL9

Organism: Oryza brachyantha
Source: MapMan bin assignment (PLAZA 5.0)

Genes assigned to this bin (1):
- OB09G21070

Identifier: 17.1.2.1.8
Parent bin: Protein biosynthesis > ribosome biogenesis > large ribosomal subunit (LSU) > LSU proteome
